# Protein homeostasis > ubiquitin-proteasome system > ubiquitin-fold protein conjugation > ubiquitin conjugation (ubiquitylation) > ubiquitin-ligase E3 activities > RBR-type E3 ligase activities

Organism: Eragrostis curvula
Source: MapMan bin assignment (PLAZA 5.0)

Protein homeostasis > ubiquitin-proteasome system > ubiquitin-fold protein conjugation > ubiquitin conjugation (ubiquitylation) > ubiquitin-ligase E3 activities > RBR-type E3 ligase activities > E3 ubiquitin ligase (RBR-Ariadne) (19):
EJB05_05595, EJB05_05597, EJB05_25988, EJB05_25989, EJB05_25994, EJB05_25998, EJB05_38954, EJB05_43969, EJB05_43970, EJB05_47697, EJB05_47704, EJB05_47949, EJB05_47951, EJB05_50077, EJB05_50079, EJB05_50081, EJB05_50087, EJB05_54698, EJB05_54699

Protein homeostasis > ubiquitin-proteasome system > ubiquitin-fold protein conjugation > ubiquitin conjugation (ubiquitylation) > ubiquitin-ligase E3 activities > RBR-type E3 ligase activities > E3 ubiquitin ligase (ARA54) (14):
EJB05_39459, EJB05_39477, EJB05_39484, EJB05_19586, EJB05_39487, EJB05_39485, EJB05_39478, EJB05_39472, EJB05_39473, EJB05_54638, EJB05_54640, EJB05_39471, EJB05_19587, EJB05_39465

Protein homeostasis > ubiquitin-proteasome system > ubiquitin-fold protein conjugation > ubiquitin conjugation (ubiquitylation) > ubiquitin-ligase E3 activities > RBR-type E3 ligase activities > E3 ubiquitin ligase (RBR-Helicase) (1):
EJB05_11159

Protein homeostasis > ubiquitin-proteasome system > ubiquitin-fold protein conjugation > ubiquitin conjugation (ubiquitylation) > ubiquitin-ligase E3 activities > RBR-type E3 ligase activities > plant-specific E3 ubiquitin ligase (RSL/RFA) (21):
EJB05_30080, EJB05_33085, EJB05_27251, EJB05_48831, EJB05_02638, EJB05_43021, EJB05_30082, EJB05_48832, EJB05_43022, EJB05_43162, EJB05_02626, EJB05_35306, EJB05_30153, EJB05_30079, EJB05_51715, EJB05_00102, EJB05_53205, EJB05_48833, EJB05_43161, EJB05_43028, EJB05_43029

Identifier: 19.2.2.1.4.4
Parent bin: Protein homeostasis > ubiquitin-proteasome system > ubiquitin-fold protein conjugation > ubiquitin conjugation (ubiquitylation) > ubiquitin-ligase E3 activities
Child terms with annotated genes: Protein homeostasis > ubiquitin-proteasome system > ubiquitin-fold protein conjugation > ubiquitin conjugation (ubiquitylation) > ubiquitin-ligase E3 activities > RBR-type E3 ligase activities > E3 ubiquitin ligase (RBR-Ariadne) (19); Protein homeostasis > ubiquitin-proteasome system > ubiquitin-fold protein conjugation > ubiquitin conjugation (ubiquitylation) > ubiquitin-ligase E3 activities > RBR-type E3 ligase activities > E3 ubiquitin ligase (ARA54) (14); Protein homeostasis > ubiquitin-proteasome system > ubiquitin-fold protein conjugation > ubiquitin conjugation (ubiquitylation) > ubiquitin-ligase E3 activities > RBR-type E3 ligase activities > E3 ubiquitin ligase (RBR-Helicase) (1); Protein homeostasis > ubiquitin-proteasome system > ubiquitin-fold protein conjugation > ubiquitin conjugation (ubiquitylation) > ubiquitin-ligase E3 activities > RBR-type E3 ligase activities > plant-specific E3 ubiquitin ligase (RSL/RFA) (21)
